Lysine degradation in Uncultured termite group 1 bacterium phylotype Rs-D17
Subsystem of Path2Models BMID000000140689, a genome-scale metabolic model of Uncultured termite group 1 bacterium phylotype Rs-D17. It holds 1 reaction and 1 gene.
The model assigns no subsystems; reactions are grouped by the KEGG pathway of their KEGG reaction, so a group may be only a fragment of its pathway. Arrows are two-way because the pipeline did not curate directions.

reaction | equation | compartment | EC | gene rule | PMID
N6-(L-1,3-Dicarboxypropyl)-L-lysine:NAD+ oxidoreductase | H2O + L-saccharopine + NAD(+) ⇌ H(+) + NADH(2-) + allysine zwitterion + L-glutamate | intracellular | 1.5.1.9 | MetaCyc_GJAD_480_MONOMER | -